# Nicotinate and nicotinamide metabolism - Variovorax sp. PMC12
KEGG pathway vam00760
Organism: Variovorax sp. PMC12 (Prokaryotes > Bacteria > Betaproteobacteria > Variovorax)
The steps and any description are KEGG's general ones. This genome's genes are matched to them by orthology.
Class: Metabolism > Metabolism of cofactors and vitamins

NAD biosynthesis, aspartate => quinolinate => NAD (module M00115, complete in this genome):
1) L-Aspartate => Iminoaspartate. L-Aspartate + Oxygen <=> Iminoaspartate + Hydrogen peroxide (R00481, EC 1.4.3.16). Catalysed by L-aspartate oxidase: C4F17_25150.
2) Iminoaspartate => Quinolinate. Quinolinate + 2 H2O + Orthophosphate <=> Iminoaspartate + Glycerone phosphate (R04292, EC 2.5.1.72). Catalysed by quinolinate synthase: C4F17_25125.
3) Quinolinate => Nicotinate D-ribonucleotide. Nicotinate D-ribonucleotide + Diphosphate + CO2 <=> Quinolinate + 5-Phospho-alpha-D-ribose 1-diphosphate (R03348, EC 2.4.2.19). Catalysed by nicotinate-nucleotide pyrophosphorylase (carboxylating): nadC (C4F17_25120).
4) Nicotinate D-ribonucleotide <=> Deamino-NAD+. ATP + Nicotinate D-ribonucleotide <=> Diphosphate + Deamino-NAD+ (R03005, EC 2.7.7.1, 2.7.7.18). Catalysed by nicotinate-nucleotide adenylyltransferase: nadD (C4F17_06165); bifunctional NMN adenylyltransferase/nudix hydrolase: C4F17_20810.
5) Deamino-NAD+ => NAD+. ATP + Deamino-NAD+ + Ammonia <=> AMP + Diphosphate + NAD+ (R00189, EC 6.3.1.5). Catalysed by NAD+ synthase: C4F17_15660. Alternatively: ATP + Deamino-NAD+ + L-Glutamine + H2O <=> AMP + Diphosphate + NAD+ + L-Glutamate (R00257, EC 6.3.5.1). Catalysed by NAD+ synthase (glutamine-hydrolysing): C4F17_03720.

Nicotinate degradation, nicotinate => fumarate (module M00622, partly present):
1) Nicotinate => 6-Hydroxynicotinate. Nicotinate + H2O + 2 Ferricytochrome <=> 6-Hydroxynicotinate + 2 Ferrocytochrome + 2 H+ (R09473, EC 1.17.2.1). Catalysed by nicotinate dehydrogenase subunit A: C4F17_17885, C4F17_28475; nicotinate dehydrogenase subunit B: C4F17_17880, C4F17_28480.
2) 6-Hydroxynicotinate => 2,5-Dihydroxypyridine. Reaction R08764. No gene is listed for this step.
3) 2,5-Dihydroxypyridine => N-Formylmaleamic acid. 2,5-Dihydroxypyridine + Oxygen <=> N-Formylmaleamic acid (R09125, EC 1.13.11.9). Catalysed by 2,5-dihydroxypyridine 5,6-dioxygenase: C4F17_28025.
4) N-Formylmaleamic acid => Maleamate. N-Formylmaleamic acid + H2O <=> Maleamate + Formate (R09126, EC 3.5.1.106). Catalysed by N-formylmaleamate deformylase: C4F17_27980.
5) Maleamate => Maleic acid. Maleic acid + Ammonia <=> Maleamate + H2O (R03540, EC 3.5.1.107). Catalysed by maleamate amidohydrolase: C4F17_28030.
6) Maleic acid => Fumarate. Reaction R01087. No gene is listed for this step.

Further reactions:
- Succinate semialdehyde => Succinate. Succinate semialdehyde + NAD+ + H2O <=> Succinate + NADH + H+ (R00713, EC 1.2.1.16). Catalysed by succinate-semialdehyde dehydrogenase / glutarate-semialdehyde dehydrogenase: C4F17_28505, C4F17_28595, C4F17_29190, C4F17_29195, C4F17_30205.
- Succinate semialdehyde => Succinate. Succinate semialdehyde + NADP+ + H2O <=> Succinate + NADPH + H+ (R00714, EC 1.2.1.16, 1.2.1.79). Catalysed by succinate-semialdehyde dehydrogenase / glutarate-semialdehyde dehydrogenase: C4F17_28505, C4F17_28595, C4F17_29190, C4F17_29195, C4F17_30205.
- 6-Hydroxynicotinate => 6-Oxo-1,4,5,6-tetrahydronicotinate. 6-Hydroxynicotinate + Reduced ferredoxin <=> 6-Oxo-1,4,5,6-tetrahydronicotinate + Oxidized ferredoxin (R03164, EC 1.3.7.1). Catalysed by 6-hydroxynicotinate reductase: C4F17_17935.
- 6-Oxo-1,4,5,6-tetrahydronicotinate => 2-Formylglutarate. 6-Oxo-1,4,5,6-tetrahydronicotinate + 2 H2O <=> 2-Formylglutarate + Ammonia (R07984, EC 3.5.2.18). Catalysed by enamidase: C4F17_17950.
- Nicotinate D-ribonucleotide <=> Nicotinate. Nicotinate D-ribonucleotide + Diphosphate + ADP + Orthophosphate <=> Nicotinate + 5-Phospho-alpha-D-ribose 1-diphosphate + ATP + H2O + H+ (R01724, EC 6.3.4.21). Catalysed by nicotinate phosphoribosyltransferase: pncB (C4F17_00280).
- Nicotinate D-ribonucleotide => Nicotinate D-ribonucleoside. Nicotinate D-ribonucleotide + H2O <=> Nicotinate D-ribonucleoside + Orthophosphate (R03346, EC 3.1.3.5). Catalysed by 5'-nucleotidase: C4F17_10170, C4F17_13805, C4F17_31450; 5'/3'-nucleotidase: C4F17_00410.
- Nicotinamide => Nicotinate. Nicotinamide + H2O <=> Nicotinate + Ammonia (R01268, EC 3.5.1.19). Catalysed by nicotinamidase/pyrazinamidase: C4F17_17895.
- Nicotinamide D-ribonucleotide <=> NAD+. ATP + Nicotinamide D-ribonucleotide <=> Diphosphate + NAD+ (R00137, EC 2.7.7.1, 2.7.7.18). Catalysed by nicotinate-nucleotide adenylyltransferase: nadD; bifunctional NMN adenylyltransferase/nudix hydrolase: C4F17_20810.
- NAD+ => NADP+. ATP + NAD+ <=> ADP + NADP+ (R00104, EC 2.7.1.23). Catalysed by NAD+ kinase: C4F17_24055.
- NAD+ => Nicotinamide. NAD+ + Histone N6-acetyl-L-lysine + H2O <=> Nicotinamide + Histone-L-lysine + O-Acetyl-ADP-ribose + H+ (R10633, EC 2.3.1.286). Catalysed by NAD-dependent protein deacetylase/lipoamidase: C4F17_17300, C4F17_26355.
- NAD+ => Nicotinamide. NAD+ + Protein N6-acetyl-L-lysine + H2O <=> Nicotinamide + Protein lysine + O-Acetyl-ADP-ribose + H+ (R10634, EC 2.3.1.286). Catalysed by NAD-dependent protein deacetylase/lipoamidase: C4F17_17300, C4F17_26355.
- NAD+ <=> NADP+. NADPH + NAD+ + H+ <=> NADP+ + NADH + H+ (R13176, EC 7.1.1.1). Catalysed by proton-translocating NAD(P)+ transhydrogenase subunit alpha: C4F17_16700, C4F17_16705; proton-translocating NAD(P)+ transhydrogenase subunit beta: C4F17_16695.
- Nicotinamide D-ribonucleotide <=> Nicotinamide. Nicotinamide D-ribonucleotide + Diphosphate <=> Nicotinamide + 5-Phospho-alpha-D-ribose 1-diphosphate (R01271, EC 2.4.2.12). Catalysed by nicotinamide phosphoribosyltransferase: C4F17_20805.
- Nicotinamide D-ribonucleotide => Nicotinate D-ribonucleotide. Nicotinamide D-ribonucleotide + H2O <=> Nicotinate D-ribonucleotide + Ammonia (R02322, EC 3.5.1.42). Catalysed by nicotinamide-nucleotide amidase: C4F17_02345, C4F17_16270.
- Nicotinamide D-ribonucleotide => Nicotinamide-beta-riboside. Nicotinamide D-ribonucleotide + H2O <=> Nicotinamide-beta-riboside + Orthophosphate (R02323, EC 3.1.3.5). Catalysed by 5'-nucleotidase: C4F17_10170, C4F17_13805, C4F17_31450; 5'/3'-nucleotidase: C4F17_00410.

Modules complete in this genome:
- NAD biosynthesis, aspartate => quinolinate => NAD (M00115)
